Lysine biosynthesis in Methylotenera versatilis 301

Genome GCF_000093025.1 (Betaproteobacteria); 9 of 12 orthologous groups present.

- MetL1, Aspartate kinase (COG0527; EC 2.7.2.4): M301_RS11040 (WP_013148864.1, 408 aa)
- Asd, Aspartate-semialdehyde dehydrogenase (COG0136; EC 1.2.1.11): M301_RS05985 (WP_013147873.1, 370 aa)
- DapA, 4-hydroxy-tetrahydrodipicolinate synthase (COG0329; EC 4.3.3.7): M301_RS11960 (WP_041360173.1, 291 aa)
- DapB, 4-hydroxy-tetrahydrodipicolinate reductase (COG0289; EC 1.17.1.8): M301_RS10150 (WP_013148687.1, 269 aa)
- DapD, Tetrahydrodipicolinate N-succinyltransferase (COG2171; EC 2.3.1.117): M301_RS04270 (WP_013147527.1, 275 aa)
- DapF, Diaminopimelate epimerase (COG0253; EC 5.1.1.7): M301_RS01055 (WP_041359594.1, 274 aa)
- LysA, Diaminopimelate decarboxylase (COG0019; EC 4.1.1.20): M301_RS13205 (WP_013149286.1, 416 aa)
- ARO8, 2-aminoadipate aminotransferase (COG1167; EC 2.6.1.39): M301_RS05440 (WP_013147761.1, 519 aa), M301_RS08400 (WP_013148339.1, 472 aa), M301_RS11155 (WP_013148884.1, 481 aa)
- LysX, LysW-2-aminoadipate ligase (COG0189; EC 6.3.2.43): M301_RS07925 (WP_013148245.1, 299 aa), M301_RS13160 (WP_013149277.1, 312 aa)
Not found in this genome: AbgB (COG1473), Lys2b (COG3320), Saccharopine reductase (COG1748)
